Organism: Helicobacter apodemus. Proteins placed by automatic annotation (unreviewed entries).

Sub-pathway: L-glutamate from L-proline
Step 2 of 2: L-glutamate gamma-semialdehyde dehydrogenase (EC 1.2.1.88). Genes: LS72_005360 (A0A4U8UES9)
  L-glutamate 5-semialdehyde + NAD(+) + H2O = L-glutamate + NADH + 2 H(+) [RHEA:30235]

Pathway: L-proline degradation into L-glutamate (amino-acid degradation) in Helicobacter apodemus.
